Organism: Gopherus evgoodei. Proteins placed by automatic annotation (unreviewed entries).

Sub-pathway: glutathione from L-cysteine and L-glutamate
Step 1 of 2: glutamate--cysteine ligase (EC 6.3.2.2). Genes: GCLC (A0A8C4VFZ0)
  L-cysteine + L-glutamate + ATP = gamma-L-glutamyl-L-cysteine + ADP + phosphate + H(+) [RHEA:13285]
Step 2 of 2: glutathione synthase (EC 6.3.2.3). Genes: GSS (A0A8C4Y5Y6)
  gamma-L-glutamyl-L-cysteine + glycine + ATP = glutathione + ADP + phosphate + H(+) [RHEA:13557]
  gamma-L-glutamyl-(2S)-2-aminobutanoate + glycine + ATP = ophthalmate + ADP + phosphate + H(+) [RHEA:72075]

Not placed at a step:
Other members. Genes: GCLM (A0A8C4Y7I5)

Pathway: glutathione biosynthesis (sulfur metabolism) in Gopherus evgoodei.
